MapMan bin: Cell cycle organisation > organelle division > mitochondrion and peroxisome division > division factor (PMD)
Species: Brassica oleracea
Database: MapMan bin assignment (PLAZA 5.0)
Identifier: 13.6.2.3
Parent bin: Cell cycle organisation > organelle division > mitochondrion and peroxisome division

Genes assigned to this bin (2):
- BolC4t22018H
- BolC5t29251H
